A KEGG organism pathway
Organism: Ktedonosporobacter rubrisoli (Prokaryotes > Bacteria > Chloroflexota > Ktedonosporobacter)
Genes are placed on KEGG's reference pathway by orthology. The organism may not use every step.

## Reaction sequence 1
1. D-Galactose <=> alpha-D-Galactose (R10619, EC 5.1.3.3). Catalysed by aldose 1-epimerase: EPA93_23330.
2. alpha-D-Galactose => alpha-D-Galactose 1-phosphate. ATP + alpha-D-Galactose <=> ADP + alpha-D-Galactose 1-phosphate (R01092, EC 2.7.1.6). Catalysed by galactokinase: galK (EPA93_20350).
3. alpha-D-Galactose 1-phosphate + UDP-glucose <=> UDP-alpha-D-galactose + D-Glucose 1-phosphate. UDP-glucose + alpha-D-Galactose 1-phosphate <=> D-Glucose 1-phosphate + UDP-alpha-D-galactose (R00955, EC 2.7.7.12). Catalysed by UDPglucose--hexose-1-phosphate uridylyltransferase: galT (EPA93_20355).
4. UDP-alpha-D-galactose <=> UDP-glucose. UDP-glucose <=> UDP-alpha-D-galactose (R00291, EC 5.1.3.2). Catalysed by UDP-glucose 4-epimerase: EPA93_39995, EPA93_23315, EPA93_38000, EPA93_40655.

## Further reactions
  D-Galactonate => 2-Dehydro-3-deoxy-D-galactonate. D-Galactonate <=> 2-Dehydro-3-deoxy-D-galactonate + H2O (R03033, EC 4.2.1.6). Catalysed by galactonate dehydratase: dgoD (EPA93_13005), EPA93_47890.
  D-Tagatose 6-phosphate <=> D-Tagatose 1,6-bisphosphate. D-Tagatose 6-phosphate + ATP <=> D-Tagatose 1,6-bisphosphate + ADP (R03236, EC 2.7.1.11). Catalysed by ATP-dependent phosphofructokinase / diphosphate-dependent phosphofructokinase: EPA93_24270, EPA93_42265, EPA93_18125.
  D-Tagatose 1,6-bisphosphate <=> Glycerone phosphate + D-Glyceraldehyde 3-phosphate (R01069, EC 4.1.2.40). Catalysed by tagatose 1,6-diphosphate aldolase: EPA93_23425.
  Galactitol => Galactitol 1-phosphate. Galactitol + Protein N(pi)-phospho-L-histidine <=> Galactitol 1-phosphate + Protein histidine (R05570, EC 2.7.1.200). Catalysed by galactitol PTS system EIIA component: EPA93_11000; galactitol PTS system EIIB component: EPA93_11020; galactitol PTS system EIIC component: EPA93_11015.
  Lactose => alpha-D-Glucose + D-Galactose. Lactose + H2O <=> alpha-D-Glucose + D-Galactose (R01678, EC 3.2.1.23). Catalysed by beta-galactosidase: EPA93_47350.
  alpha-D-Glucose <=> alpha-D-Glucose 6-phosphate. ATP + alpha-D-Glucose <=> ADP + alpha-D-Glucose 6-phosphate (R01786, EC 2.7.1.2). Catalysed by glucokinase: glk (EPA93_17605); glucokinase: EPA93_32730, EPA93_41215, EPA93_41550, EPA93_31430, EPA93_46205.
  Galactan => D-Galactose. Galactan + H2O <=> D-Galactose + Galactan (R01105, EC 3.2.1.23). Catalysed by beta-galactosidase: EPA93_47350.
  alpha-D-Galactosyl-(1->3)-1D-myo-inositol <=> D-Galactose + myo-Inositol. alpha-D-Galactosyl-(1->3)-1D-myo-inositol + H2O <=> myo-Inositol + D-Galactose (R01194, EC 3.2.1.22). Catalysed by alpha-galactosidase: melA (EPA93_01090), melA (EPA93_06135).
  Raffinose => Sucrose. Raffinose + H2O <=> D-Galactose + Sucrose (R01103, EC 3.2.1.22). Catalysed by alpha-galactosidase: melA.
  Sucrose => D-Glucose + D-Fructose. Sucrose + H2O <=> D-Fructose + D-Glucose (R00801, EC 3.2.1.20). Catalysed by alpha-glucosidase: EPA93_08815, EPA93_16695, EPA93_08235.
  Melibiose => D-Galactose + D-Glucose. Melibiose + H2O <=> D-Galactose + D-Glucose (R01101, EC 3.2.1.22). Catalysed by alpha-galactosidase: melA.
  Stachyose => D-Galactose + Raffinose. Stachyose + H2O <=> Raffinose + D-Galactose (R03634, EC 3.2.1.22). Catalysed by alpha-galactosidase: melA.
  D-Gal alpha 1->6D-Gal alpha 1->6D-Glucose => Melibiose + D-Galactose. D-Gal alpha 1->6D-Gal alpha 1->6D-Glucose + H2O <=> D-Galactose + Melibiose (R05549, EC 3.2.1.22). Catalysed by alpha-galactosidase: melA.
  D-Glucose 1-phosphate <=> UDP-glucose. UTP + D-Glucose 1-phosphate <=> Diphosphate + UDP-glucose (R00289, EC 2.7.7.9). Catalysed by UTP--glucose-1-phosphate uridylyltransferase: galU (EPA93_33315).
  3-beta-D-Galactosyl-sn-glycerol <=> Glycerol + D-Galactose. 3-beta-D-Galactosyl-sn-glycerol + H2O <=> D-Galactose + Glycerol (R01104, EC 3.2.1.22). Catalysed by alpha-galactosidase: melA.
  Epimelibiose <=> D-Mannose + D-Galactose. Epimelibiose + H2O <=> D-Mannose + D-Galactose (R01329, EC 3.2.1.22). Catalysed by alpha-galactosidase: melA.
  Melibiitol <=> D-Sorbitol + D-Galactose. Melibiitol + H2O <=> D-Sorbitol + D-Galactose (R02926, EC 3.2.1.22). Catalysed by alpha-galactosidase: melA.

This pathway is Galactose metabolism - Ktedonosporobacter rubrisoli.
KEGG pathway kbs00052
Class: Metabolism > Carbohydrate metabolism

## Modules complete in this genome
  Galactose degradation, Leloir pathway, galactose => alpha-D-glucose-1P (M00632)
  UDP-Gal biosynthesis, Gal => UDP-Gal (M00554)
